L-methionine biosynthesis via de novo pathway in Mesobacillus persicus

Class: Amino-acid biosynthesis. Proteins placed by automatic annotation (unreviewed entries).

Sub-pathway: L-homoserine from L-aspartate
Step 1 of 3: aspartate kinase (EC 2.7.2.4). Genes: SAMN05192533_101318 (A0A1H7WA46), SAMN05192533_102328 (A0A1H7XTG6), SAMN05192533_103105 (A0A1H7YU26)
  L-aspartate + ATP = 4-phospho-L-aspartate + ADP [RHEA:23776]
Step 2 of 3: aspartate-semialdehyde dehydrogenase (EC 1.2.1.11). Genes: asd (SAMN05192533_103104, A0A1H7YU04)
  L-aspartate 4-semialdehyde + phosphate + NADP(+) = 4-phospho-L-aspartate + NADPH + H(+) [RHEA:24284]
Step 3 of 3: homoserine dehydrogenase (EC 1.1.1.3). Genes: SAMN05192533_10138 (A0A1H7VP63), SAMN05192533_10492 (A0A1H7ZU76), SAMN05192533_12418 (A0A1H8K2H6)
  L-homoserine + NADP(+) = L-aspartate 4-semialdehyde + NADPH + H(+) [RHEA:15761]

Sub-pathway: L-methionine from L-homocysteine (MetH route)
Step 1 of 1: methionine synthase (EC 2.1.1.13). Genes: SAMN05192533_101135 (A0A1H7VWF6)
  (6S)-5-methyl-5,6,7,8-tetrahydrofolate + L-homocysteine = (6S)-5,6,7,8-tetrahydrofolate + L-methionine [RHEA:11172]

Sub-pathway: O-acetyl-L-homoserine from L-homoserine
Step 1 of 1: homoserine O-acetyltransferase (EC 2.3.1.31). Genes: metAA (SAMN05192533_10643, A0A1H8BKC0)
  L-homoserine + acetyl-CoA = O-acetyl-L-homoserine + CoA [RHEA:13701]
